Glycosylphosphatidylinositol-anchor biosynthesis in Serpula lacrymans var. lacrymans S7.3

Class: Glycolipid biosynthesis. Proteins placed by automatic annotation (unreviewed entries).

Other members. Genes: SERLA73DRAFT_175559 (F8PKF5), SERLA73DRAFT_175181 (F8PKY4), SERLA73DRAFT_121542 (F8PRX3), SERLA73DRAFT_52479 (F8PU02), SERLA73DRAFT_52780 (F8PWM2), SERLA73DRAFT_56998 (F8Q3G6), SERLA73DRAFT_170233 (F8Q411), SERLA73DRAFT_186323 (F8Q744), SERLA73DRAFT_163601 (F8QEN4), SERLA73DRAFT_98679 (F8QFR0), SERLA73DRAFT_117102 (F8QGH6), SERLA73DRAFT_117223 (F8QGR9)
